Carbohydrate-active enzymes of one genome, by CAZy family (locus or protein name [GenBank protein]).
Glycoside Hydrolases (GH) in 25 proteins; GlycosylTransferases (GT) in 24 proteins; Polysaccharide Lyases (PL) in 1 proteins; Carbohydrate Esterases (CE) in 5 proteins; Carbohydrate-Binding Modules (CBM) in 16 proteins

GH1 (2): GS400_17255 [QHE53654.1]; GS400_05635 [QHE51546.1]
GH3 (2): GS400_09675 (NagZ) [QHE52286.1]; GS400_17480 [QHE53697.1]
GH13 (4): GS400_19465 [QHE54068.1]; GS400_03905 [QHE51225.1]; GS400_16500 (TreC) [QHE53518.1]; GS400_04900 [QHE51410.1]
GH18 (1): GS400_09870 [QHE52323.1]
GH20 (1): GS400_12940 [QHE52873.1]
GH30 (1): GS400_17245 [QHE53652.1]
GH31 (2): GS400_04905 [QHE51411.1]; GS400_07010 [QHE51800.1]
GH32 (1): GS400_07145 [QHE51821.1]
GH66 (1): GS400_17165 [QHE53639.1]
GH73 (1): GS400_17010 [QHE53608.1]
GH125 (1): GS400_07005 [QHE51799.1]
GH161 (1): GS400_17250 [QHE53653.1]
GH176 (1): GS400_19475 [QHE54070.1]
GH193 (1): GS400_05400 [QHE51501.1]
GHnc (2): GS400_13570 [QHE54327.1]; GS400_19725 [QHE54113.1]
GT2 (8): GS400_11490 [QHE52616.1]; GS400_17660 [QHE53729.1]; GS400_12615 [QHE52815.1]; GS400_02230 [QHE50929.1]; GS400_19680 [QHE54105.1]; GS400_19550 [QHE54082.1]; GS400_08000 [QHE51975.1]; GS400_10100 [QHE52367.1]
GT4 (6): GS400_09980 [QHE52345.1]; GS400_17810 [QHE53759.1]; GS400_19675 [QHE54104.1]; GS400_10860 (BshA) [QHE52500.1]; GS400_17785 [QHE53754.1]; GS400_17145 [QHE53635.1]
GT26 (1): GS400_17790 [QHE53755.1]
GT28 (1): GS400_03750 [QHE51196.1]
GT51 (4): GS400_10790 [QHE52486.1]; GS400_18410 [QHE53870.1]; GS400_04635 [QHE51361.1]; GS400_15165 [QHE53278.1]
GT119 (3): GS400_08705 (SpovE) [QHE52102.1]; GS400_08455 [QHE54258.1]; GS400_05255 [QHE51475.1]
GT121 (1): GS400_17780 [QHE53753.1]
PL12 (1): GS400_12985 [QHE52882.1]
CE4 (3): GS400_09425 [QHE52237.1]; GS400_00995 (PdaB) [QHE50729.1]; GS400_02940 (PdaA) [QHE51060.1]
CE9 (2): GS400_13765 [QHE53021.1]; GS400_18735 (NagA) [QHE53932.1]
CBM34+GH13 (1): GS400_04880 [QHE51406.1]
CBM50 (4): GS400_03730 (SafA) [QHE51192.1]; GS400_04025 [QHE51249.1]; GS400_11135 [QHE52551.1]; GS400_19835 [QHE54410.1]
CBM50+CBM50 (6): GS400_06270 [QHE54220.1]; GS400_05415 [QHE51503.1]; GS400_10275 [QHE52398.1]; GS400_04280 [QHE51294.1]; GS400_00185 [QHE50597.1]; GS400_10455 [QHE54283.1]
CBM50+CBM50+CBM50 (2): GS400_19660 [QHE54102.1]; GS400_18610 [QHE53908.1]
CBM50+CBM50+CBM50+GH18 (1): GS400_15595 [QHE53352.1]
CBM50+CBM50+GH18 (1): GS400_06870 [QHE51776.1]
CBM96 (1): GS400_12990 [QHE52883.1]

Name of this entry: Pontibacillus sp. HMF3514.